Organism: Erigeron canadensis
Source: MapMan bin assignment (PLAZA 5.0)

Genes assigned to this bin (1):
- ECA233G5768

MapMan bin: RNA processing > RNA 3'-end processing > mRNA polyadenylation > Cleavage and Polyadenylation Specificity Factor (CPSF) complex > component CPSF160/Yhh1
Identifier: 16.3.1.2.1
Parent bin: RNA processing > RNA 3'-end processing > mRNA polyadenylation > Cleavage and Polyadenylation Specificity Factor (CPSF) complex
